(S)-3-hydroxy-3-methylglutaryl-CoA degradation in Trinickia terrae

Class: Metabolic intermediate metabolism. Proteins placed by automatic annotation (unreviewed entries).

Sub-pathway: acetoacetate from (S)-3-hydroxy-3-methylglutaryl-CoA
Step 1 of 1: hydroxymethylglutaryl-CoA lyase (EC 4.1.3.4). Genes: FAZ69_10785 (A0A4V5PIZ6)
  (3S)-3-hydroxy-3-methylglutaryl-CoA = acetoacetate + acetyl-CoA [RHEA:24404]
